One subsystem of pAo_RIB40 (panAsp-GEM), a genome-scale metabolic model of Aspergillus oryzae: 17 reactions and 16 genes.

reaction | equation | compartment | EC | gene rule | PMID
Fatty acid synthase | acetyl-CoA + 9 malonyl-CoA + oxygen -> norsolorinic acid | cytoplasm | - | cluster_257 or cluster_345 or cluster_488 | -
Norsolorinic acid reductase | NADPH + norsolorinic acid -> averantin + NADP(+) | cytoplasm | 1.1.1.- | cluster_10133 or cluster_833 | -
cytochrome P450 monooxygenase | averantin + NADPH + oxygen -> H2O + 5-hydroxyaverantin + NADP(+) | cytoplasm | 1.14.-.- | cluster_2504 or cluster_5751 or cluster_833 | -
Sterigmatocystin biosynthesis protein stcO | averufin + oxygen -> versiconal hemiacetal acetate | cytoplasm | - | cluster_4077 | -
Sterigmatocystin biosynthesis lipase/esterase STCI | H2O + versiconal hemiacetal acetate -> S-adenosyl-L-methionine + versiconal | cytoplasm | - | cluster_833 | -
Demethylsterigmatocystin 6-O-methyltransferase | 6-demethylsterigmatocystin + S-adenosyl-L-methionine -> S-adenosyl-L-homocysteine + sterigmatocystin | cytoplasm | 2.1.1.109 | cluster_2237 | -
Demethylsterigmatocystin 6-O-methyltransferase | S-adenosyl-L-methionine + sterigmatocystin -> 7-O-methylsterigmatocystin + S-adenosyl-L-homocysteine | cytoplasm | 2.1.1.110 | cluster_10013 or cluster_4077 | -
O-Methylsterigmatocystin oxidoreductase | NADPH + oxygen + 7-O-methylsterigmatocystin -> aflatoxin B1 + H2O + NADP(+) | cytoplasm | 1.14.1.- | cluster_2298 or cluster_4077 or cluster_7074 or cluster_9600 or cluster_9895 | -
O-Methylsterigmatocystin oxidoreductase | NADPH + oxygen + 7-O-methylsterigmatocystin -> aflatoxin G1 + H2O + NADP(+) | cytoplasm | 1.14.1.- | cluster_2298 or cluster_4077 or cluster_7074 or cluster_9600 or cluster_9895 | -
Demethylsterigmatocystin 6-O-methyltransferase | dihydrodemethylsterigmatocystin + S-adenosyl-L-methionine -> dihydrosterigmatocystin + S-adenosyl-L-homocysteine | cytoplasm | 2.1.1.109 | cluster_2237 | -
Demethylsterigmatocystin 6-O-methyltransferase | dihydrosterigmatocystin + S-adenosyl-L-methionine -> dihydro-O-methylsterigmatocystin + S-adenosyl-L-homocysteine | cytoplasm | 2.1.1.110 | cluster_10013 or cluster_4077 | -
O-Methylsterigmatocystin oxidoreductase | dihydro-O-methylsterigmatocystin + NADPH + oxygen -> aflatoxin B2 + H2O + NADP(+) | cytoplasm | 1.14.1.- | cluster_2298 or cluster_4077 or cluster_7074 or cluster_9600 or cluster_9895 | -
O-Methylsterigmatocystin oxidoreductase | dihydro-O-methylsterigmatocystin + NADPH + oxygen -> aflatoxin G2 + H2O + NADP(+) | cytoplasm | 1.14.1.- | cluster_2298 or cluster_4077 or cluster_7074 or cluster_9600 or cluster_9895 | -
Versicolorin B synthase | versiconal -> H2O + versicolorin B | cytoplasm | - | cluster_5214 | -
Sterigmatocystin biosynthesis P450 monooxygenase | NAD(+) + versicolorin B -> NADH + versicolorin A | cytoplasm | - | cluster_8055 | -
1,3,6,8-tetrahydroxynaphthalene reductase | NADPH + versicolorin A + oxygen -> 6-demethylsterigmatocystin + H2O + NADP(+) + CO2 | cytoplasm | 1.1.-.- | cluster_2504 or cluster_833 | -
1,3,6,8-tetrahydroxynaphthalene reductase | NADPH + versicolorin B + oxygen -> dihydrodemethylsterigmatocystin + H2O + NADP(+) + CO2 | cytoplasm | 1.1.-.- | cluster_2504 or cluster_833 | -

Genes: cluster_257, cluster_345, cluster_488, cluster_10133, cluster_833, cluster_2504, cluster_5751, cluster_4077, cluster_5214, cluster_8055, cluster_2237, cluster_10013, cluster_2298, cluster_7074, cluster_9600, cluster_9895

Subsystem: Sterigmatocystin/Aflatoxin biosynthesis